A KEGG organism pathway
Organism: Paenibacillus yonginensis (Prokaryotes > Bacteria > Bacilli > Paenibacillus)
Derived from the reference map by orthology, which does not show that the pathway is active here.

Reactions
* L-Glutamate => L-Glutamyl 5-phosphate. ATP + L-Glutamate <=> ADP + L-Glutamyl 5-phosphate (R00239, EC 2.7.2.11). Catalysed by glutamate 5-kinase: AWM70_09530.
* L-Glutamyl 5-phosphate => L-Glutamate 5-semialdehyde. L-Glutamate 5-semialdehyde + Orthophosphate + NADP+ <=> L-Glutamyl 5-phosphate + NADPH + H+ (R03313, EC 1.2.1.41). Catalysed by glutamate-5-semialdehyde dehydrogenase: proA (AWM70_09535).

This pathway is Carbapenem biosynthesis - Paenibacillus yonginensis.
KEGG pathway pyg00332
Class: Metabolism > Biosynthesis of other secondary metabolites
